RNA processing > RNA modification > mRNA methylation > adenosine N6-methylation > adenosine N6-methyltransferase complex > component MTA
Glycine max, MapMan bin assignment (PLAZA 5.0)

Identifier: 16.5.8.1.1.1
Parent bin: RNA processing > RNA modification > mRNA methylation > adenosine N6-methylation > adenosine N6-methyltransferase complex

Genes assigned to this bin (2):
- LOC100782695 (N6-adenosine-methyltransferase MT-A70-like)
- LOC100788519 (N6-adenosine-methyltransferase MT-A70-like)
